Phenylalanine metabolism - Streptococcus acidominimus
KEGG pathway saco00360
Organism: Streptococcus acidominimus (Prokaryotes > Bacteria > Bacilli > Streptococcus)
The steps and any description are KEGG's general ones. This genome's genes are matched to them by orthology.
Class: Metabolism > Amino acid metabolism

[Reactions]
* Phenylpyruvate <=> L-Phenylalanine. L-Phenylalanine + 2-Oxoglutarate <=> Phenylpyruvate + L-Glutamate (R00694, EC 2.6.1.9). Catalysed by histidinol-phosphate aminotransferase: hisC (SAME_01212).
* 2-Phenylacetamide => Phenylacetic acid. 2-Phenylacetamide + H2O <=> Phenylacetic acid + Ammonia (R02540, EC 3.5.1.4). Catalysed by amidase: nylA_2 (SAME_01327), amdA (SAME_01498).
